EMBL GEMs Salsuginibacillus kocurii DSM 18087: genome-scale metabolic model of Salsuginibacillus kocurii DSM 18087
Built automatically with CarveMe from the RefSeq genome (Machado et al. 2018, PMID 30192979).

The model has 1511 reactions, 1078 metabolites and 802 genes. Metabolites by compartment: cytosol 752, extracellular space 177, periplasm 149.
The model file names no subsystems; reactions are grouped by the subsystem or pathway that their identifiers have in BiGG, VMH, KEGG or MetaCyc, so a group may be only a fragment of its pathway.

Subsystems (reactions, genes):
- Exchange and demand reactions: 179, 0
- Glycerophospholipid metabolism: 108, 15
- Transport, Inner Membrane: 102, 38
- Cofactor and Prosthetic Group Biosynthesis: 101, 99
- Alternate Carbon Metabolism: 92, 74
- Transport: 85, 72
- Nucleotide Salvage Pathway: 85, 53
- Transport, Outer Membrane Porin: 59, 2
- Cell Envelope Biosynthesis: 54, 30
- Membrane Lipid Metabolism: 50, 30
- Transport, extracellular: 37, 27
- Reactions with no subsystem: 23, 17
- Arginine and proline metabolism: 22, 29
- Amino acids and related molecules: 22, 19
- Methionine Metabolism: 21, 15
- Tyrosine, Tryptophan, and Phenylalanine Metabolism: 21, 24
- Purine and Pyrimidine Biosynthesis: 20, 19
- Glycolysis / Gluconeogenesis: 20, 29
- Valine, leucine, and isoleucine metabolism: 19, 20
- Inorganic Ion Transport and Metabolism: 19, 7
- Oxidative Phosphorylation: 15, 17
- Transport, Outer Membrane: 14, 2
- Carbohydrates and related molecules: 14, 18
- Cysteine Metabolism: 13, 16
- Threonine and Lysine Metabolism: 13, 20
- Nucleotides and nucleic acids: 12, 8
- Murein Recycling: 11, 6
- Citric Acid Cycle: 11, 18
- Pyruvate metabolism: 9, 11
- Glycine and Serine Metabolism: 9, 12
- Membrane Metabolism: 9, 1
- Alanine and Aspartate Metabolism: 8, 10
- Histidine metabolism: 8, 10
- Folate Metabolism: 8, 9
- Anaplerotic Reactions: 8, 9
- Murein Biosynthesis: 8, 5
- Valine, leucine and isoleucine degradation: 7, 9
- Pentose phosphate pathway: 7, 6
- Aromatic Compounds Degradation, B Ketoadipate pathway: 6, 2
- 4 hydroxyphenylacetate catabolism: 6, 6
- Lipids: 6, 7
- Vitamins and Cofactor Biosynthesis: 6, 6
- Butanoate metabolism: 6, 6
- Nitrogen metabolism: 6, 5
- Coenzymes and prosthetic groups: 5, 5
- Sulfur metabolism: 5, 2
- NAD Metabolism: 5, 5
- Methylglyoxal Metabolism: 4, 9
- Pyrimidine metabolism: 4, 3
- Fatty Acid Metabolism: 4, 0
- Energy Metabolism: 4, 0
- Glutamate metabolism: 4, 7
- Glyoxylate and dicarboxylate metabolism: 4, 5
- Xylan Metabolism: 4, 2
- Aromatic Acid Breakdown: 3, 4
- Fatty Acid Degradation: 3, 9
- Lysine biosynthesis: 3, 2
- Nucleotide Metabolism: 3, 3
- Amino Acid Metabolism: 3, 4
- Aromatic Compound degradation: 3, 2
- Fatty acid activation: 3, 4
- Fructose and mannose metabolism: 3, 6
- Phosphate and sulfur: 3, 2
- Membrane bioenergetics: 3, 5
- Glyoxylate Metabolism: 3, 2
- Glycolysis: 2, 1
- Tyrosine metabolism: 2, 2
- Propanoate metabolism: 2, 5
- Nucleotides: 2, 2
- Glycerolipid metabolism: 2, 5
- Redox Metabolism: 2, 3
- Tryptophan metabolism: 2, 2
- Glycine, serine and threonine metabolism: 2, 4
- Starch and sucrose metabolism: 2, 3
- Aromatic Compounds Degradation, Toluene Pathway: 2, 2
- Other Amino Acid Metabolism: 2, 2
- Secondary transporters: 2, 1
- Folate biosynthesis: 2, 2
- Riboflavin metabolism: 2, 2
- Putative Transporters: 2, 0
- Galactose metabolism: 2, 0
- Glucan Metabolism: 2, 1
- Biomass and maintenance functions: 2, 3
- TCA cycle: 2, 2
- Gluconeogenesis: 2, 0
- Benzoate degradation: 1, 2
- Urea cycle and metabolism of amino groups: 1, 1
- Vitamins & Cofactor Biosynthesis: 1, 1
- Alternate Carbon, Butanediol Metabolism: 1, 3
- Pyruvate Met: 1, 1
- Stickland Reaction: 1, 1
- Alternate Carbon and Nitrogen source, Amines and Polyamines Metabolism: 1, 1
- Cellulose Metabolism: 1, 0
- Other function: 1, 1
- Fatty acid synthesis: 1, 0
- Methane metabolism: 1, 2
- One carbon pool by folate: 1, 2
- Terpenoid backbone biosynthesis: 1, 1
- Central Metabolism: 1, 3
- Channel-type facilitator: 1, 6
- Laminarine Metabolism: 1, 1
- Photosynthesis: 1, 1
- Inositol phosphate metabolism: 1, 1
- 1 2 Propanediol Catabolism: 1, 1
- Inositol Metabolism: 1, 1
- Nicotinate and nicotinamide metabolism: 1, 1
- Purine metabolism: 1, 1
- Respiration: 1, 1
- Starch metabolism: 1, 1
- Vitamin B6 metabolism: 1, 1
- Raffinose Metabolism: 1, 1
- Pentose and glucuronate interconversions: 1, 1
- PEP-dependent transporter: 1, 0
- Glycogen and sucrose metabolism: 1, 0
- Oxidoreduction of electron transfer metabolites: 1, 1
- SUCC transport: 1, 1
- FUM transport: 1, 0
- Cofactor and Prosthetic Group Metabolism: 1, 3
- Thiamine metabolism: 1, 2
- Aminosugar metabolism: 1, 1
- Transport, ABC system: 1, 5

Biomass reaction Biomass reaction: 0.000215957 10-Formyltetrahydrofolate + 0.497466 L-Alanine + 0.000215957 S-Adenosyl-L-methionine + 0.286451 L-Arginine + 0.233442 L-Asparagine + 0.233442 L-Aspartate + 52.4155 ATP + 0.00504062 Calcium + 0.00504062 Chloride + 0.000557809 Coenzyme A + 9.68419e-05 Co2+ + 0.129292 CTP + 0.000686609 Cu2+ + 0.0886878 L-Cysteine + 0.0253397 DATP + 0.0261638 DCTP + 0.0261638 DGTP + 0.0253397 DTTP + 0.000215957 Flavin adenine dinucleotide oxidized + 0.00650293 Fe2+ + 0.00756142 Fe3+ + 0.254849 L-Glutamine + 0.254849 L-Glutamate + 0.59329 Glycine + 0.208303 GTP + 47.0666 H2O + 0.0917461 L-Histidine + 0.281354 L-Isoleucine + 0.189029 Potassium + 0.436303 L-Leucine + 0.332324 L-Lysine + 0.148832 L-Methionine + 0.00840103 Magnesium + 0.000215957 5,10-Methylenetetrahydrofolate + 0.000669178 Mn2+ + 9.68419e-05 Menaquinol 8 + 0.00177318 Nicotinamide adenine dinucleotide + 0.000432883 Nicotinamide adenine dinucleotide phosphate + 0.179414 L-Phenylalanine + 0.214074 L-Proline + 0.000215957 Pyridoxal 5'-phosphate + 0.000215957 Riboflavin + 0.208977 L-Serine + 0.004201 Sulfate + 0.000215957 5,6,7,8-Tetrahydrofolate + 0.000215957 Thiamine diphosphate + 0.245675 L-Threonine + 0.0550478 L-Tryptophan + 0.133541 L-Tyrosine + 0.0968419 Undecaprenyl-diphospho-N-acetylmuramoyl-(N-acetylglucosamine)-L-ala-D-glu-meso-2,6-diaminopimeloyl-D-ala-D-ala + 0.139553 UTP + 0.409798 L-Valine + 0.000330231 Zinc => 52.2462 ADP + 52.2462 H+ + 52.242 Phosphate + 0.749462 Diphosphate